# Multi-process regulation > circadian clock system > light-dependent circadian clock regulator (XCT)

Organism: Saccharum spontaneum
Source: MapMan bin assignment (PLAZA 5.0)

Genes assigned to this bin (3):
- Sspon.02G0036370-1B
- Sspon.02G0036370-2C
- Sspon.02G0036370-3D

Identifier: 27.1.9
Parent bin: Multi-process regulation > circadian clock system
